Oxidative phosphorylation in Polioptila caerulea

Class: Energy metabolism. Proteins placed by automatic annotation (unreviewed entries).

Other members. Genes: Cox6a1 (POLCAE_R09107, A0A7K5E7M2), Cox7b (POLCAE_R13739, A0A7K5E8H3), Cox5a (POLCAE_R02421, A0A7K5EBL3), Cox4i1 (POLCAE_R02494, A0A7K5EG89)
